Organism: Camptotheca acuminata
Source: CacuminataCyc enzyme list, placed on PMN pathways by enzyme name (computationally predicted pathway/genome database)

Reactions in order:
1. ATP + L-methionine + H2O => S-adenosyl-L-methionine + phosphate + diphosphate (EC 2.5.1.6)
   enzyme: methionine adenosyltransferase, encoded by CACGENE08783, CACGENE16236, CACGENE00700, CACGENE02604, CACGENE22250, CACGENE03019, CACGENE23955, CACGENE05358

Genes (8): CACGENE08783, CACGENE16236, CACGENE00700, CACGENE02604, CACGENE22250, CACGENE03019, CACGENE23955, CACGENE05358

This is the pathway S-adenosyl-L-methionine biosynthesis

Identifier: SAM-PWY
Synonyms: S-adenosylmethionine biosynthesis
Pathway class: S-adenosyl-L-methionine Biosynthesis
Part of: L-methionine salvage cycle I (bacteria and plants); L-methionine salvage cycle II (plants)
Linked pathways: L-methionine -> L-methionine biosynthesis I
Evidence in the reference record: experimental

Summary (from the reference record of this pathway):
The biosynthesis of S-adenosylmethionine (SAM), an important methyl donor, is from methionine. The condensation of methionine and ATP results in a positively charged and thus active sulfonium ion in SAM, and consequently the bounded methyl group can be easily transferred to methyl acceptors.
